2780086.3 (emmamglass/ProbioticsAndWomensHealth): Galactose metabolism
Organism: Sandaracinobacteroides hominis
7 reactions and 7 genes.
The model file names no subsystems; reactions are grouped by the subsystem or pathway that their identifiers have in BiGG, VMH, KEGG or MetaCyc, so a group may be only a fragment of its pathway.
Gene identifiers with a prefix, such as pot:E2E27_15480, appear to be sequence matches in KEGG and can belong to other species.

1. 4-epimerase, EC 5.1.3.2
   UDP-glucose ⇌ UDP-galactose  (cytosol)
   Genes: pot:E2E27_15480

2. Sucrose Alpha-Glucohydrolase, EC 3.2.1.10, 3.2.1.20, 3.2.1.26
   Sucrose + H2O ⇌ D-Fructose + ALPHA-D-GLUCOSE  (cytosol)
   Genes: gwc:GWCH70_0704 or splm:BXU08_16220

3. Lactose galactohydrolase, EC 3.2.1.108
   beta-Lactose + H2O ⇌ beta D-Galactose + ALPHA-D-GLUCOSE  (cytosol)
   Genes: lrs:PX52LOC_03356

4. D-Galactose:NADP+ 1-oxidoreductase, EC 1.1.1.120
   alpha-D-Galactose + NADP ⇌ D-Galactono-1,4-lactone + NADPH + H+  (cytosol)
   Genes: spyg:YGS_C1P2079

5. D-Galactose:NAD+ 1-oxidoreductase, EC 1.1.1.48
   NAD + alpha-D-Galactose ⇌ NADH + H+ + D-Galactono-1,4-lactone  (cytosol)
   Genes: spyg:YGS_C1P2079

6. ATP:2-dehydro-3-deoxy-galactonokinase, EC 2.7.1.178, 2.7.1.58
   2-Dehydro-3-deoxy-D-galactonate + ATP ⇌ ADP + H+ + 2-Dehydro-3-deoxy-D-galactonate 6-phosphate  (cytosol)
   Genes: splm:BXU08_18095

7. 2-Dehydro-3-Deoxy-D-Galactonate-6-Phosphate D-Glyceraldehyde-3-Phosphate-Lyase (Pyruvate-Forming), EC 4.1.2.21, 4.1.2.55
   2-Dehydro-3-deoxy-D-galactonate 6-phosphate ⇌ Pyruvate + Glyceraldehyde3-phosphate  (cytosol)
   Genes: sphk:SKP52_01920

Genes: pot:E2E27_15480, gwc:GWCH70_0704, splm:BXU08_16220, spyg:YGS_C1P2079, sphk:SKP52_01920, splm:BXU08_18095, lrs:PX52LOC_03356